Organism: Mimulus guttatus
Source: MguttatusCyc enzyme list, placed on PMN pathways by enzyme name (computationally predicted pathway/genome database)

Reactions in order:
1. phosphoenolpyruvate + D-erythrose 4-phosphate + H2O => 3-deoxy-D-arabino-heptulosonate 7-phosphate + phosphate (EC 2.5.1.54)
   enzyme: 3-deoxy-7-phosphoheptulonate synthase, encoded by Migut.L00148, Migut.N01080, Migut.N02885
2. 3-deoxy-D-arabino-heptulosonate 7-phosphate => 3-dehydroquinate + phosphate (EC 4.2.3.4)
   enzyme: 3-dehydroquinate synthase, encoded by Migut.C00533

Genes (4): Migut.L00148, Migut.N01080, Migut.N02885, Migut.C00533

The pathway described above is: 3-dehydroquinate biosynthesis I

Identifier: PWY-6164
Pathway class: 3-Dehydroquinate Biosynthesis
Part of: chorismate biosynthesis I
Linked pathways: D-erythrose 4-phosphate -> pentose phosphate pathway (non-oxidative branch); 3-dehydroquinate -> chorismate biosynthesis from 3-dehydroquinate; phosphoenolpyruvate -> Glycolysis
Evidence in the reference record: experimental

Summary (from the reference record of this pathway):
Chorismate is an intermediate in the synthesis of three amino acids: L-phenylalanine, L-tyrosine and L-tryptophan. In addition it is a precursor of folic acid, ubiquinone, menaquinone, and enterochelin [PMID 4200844]. Chorismate is synthesized from 3-dehydroquinate, which can be synthesized in different pathways in different organisms. In this pathway, which describes 3-dehydroquinate biosynthesis in bacteria, it is synthesized from the common central metabolism intermediate D-erythrose 4-phosphate in two steps. The pathway describes the first part of the shikimate pathway (see chorismate biosynthesis I), and is found in prokaryotes (mostly bacteria) and several eukaryotes, including ascomycete fungi, apicomplexans, plants and algae [PMID 16963634]. In Escherichia coli, the first reaction in the pathway is catalyzed by three separate enzymes, each of which is subject to feedback inhibition by one of the three amino acids that are synthesized from chorismate - L-phenylalanine, L-tyrosine and L-tryptophan. The enzyme subject to regulation by tryptophan (encoded by aroH) cannot be inhibited more than 60 percent, ensuring that sufficient enzymatic activity is present to permit synthesis of the other four metabolites synthesized from chorismate even in the presence of all three amino acids.
